UDP-alpha-D-glucuronate biosynthesis in Massilia oculi

Class: Nucleotide-sugar biosynthesis. Proteins placed by automatic annotation (unreviewed entries).

Sub-pathway: UDP-alpha-D-glucuronate from UDP-alpha-D-glucose
Step 1 of 1: UDP-glucose 6-dehydrogenase (EC 1.1.1.22). Genes: DIR46_13115 (A0A2S2DIV1)
  UDP-alpha-D-glucose + 2 NAD(+) + H2O = UDP-alpha-D-glucuronate + 2 NADH + 3 H(+) [RHEA:23596]
